941816 targets
Arabidopsis lyrata, PlantRegMap

Method: promoter motif matches that lie in conserved elements or pass the FunTFBS conservation filter

Targets with a functional binding site (FunTFBS) (162):
312939 315017 317829 320017 320780 322874 323657 326904 327388 333544 334563 334745 341262 347129 350357 354556 359111 470240 470351 470679 471202 471557 471937 472163 472504
472549 474271 474658 475539 476667 477299 477875 478033 478464 478465 478475 478787 478813 478877 479020 479356 479589 480636 480637 481178 481272 481989 482009 482506 483121
483128 483616 483707 484403 484658 484697 484897 484900 485273 485334 486205 486206 486257 486428 487363 487365 488311 488367 489310 489752 489864 489935 490089 490219 490284
490285 490326 490336 491213 491627 491628 491808 491809 492557 492614 492791 493140 493386 493993 494541 494609 494809 495261 495444 495622 496089 496485 496512 496513 496533
496535 496603 497318 497382 887463 887523 887747 888419 888428 890810 893002 893718 896790 898000 899837 900336 901385 902687 907814 908052 909949 910794 915450 915748 919222
919849 921354 922760 922934 923494 924111 925432 926474 926580 926950 927006 927902 929350 929630 930461 932290 935618 937708 939173 939174 940641 941565 943982 944727 947195
947791 947800 949638 949926 949968 950552 950652 950858 951543 951910 952009 952252

Targets with a motif in a conserved element (547):
311407, 312135, 312606, 312861, 312970, 313103, 313324, 313369, 315035, 315042, 316144, 316359, 317082, 317768, 318159, 318738, 319534, 320007, 320377, 321574, 321616, 322057, 322384, 323999, 324433,
324444, 326742, 327088, 327250, 327303, 328472, 328829, 328874, 329070, 330667, 331043, 331859, 334100, 336448, 336541, 337930, 339044, 339148, 339394, 340386, 341309, 344116, 345494, 346509, 347079,
347147, 348635, 349540, 349820, 349983, 350459, 353917, 354789, 354800, 355453, 357563, 358655, 358984, 470213, 470299, 470495, 470595, 470649, 470715, 470736, 470771, 470815, 471053, 471142, 471164,
471456, 471457, 471471, 471564, 471774, 471827, 471952, 472093, 472116, 472304, 472398, 472404, 472413, 472646, 472751, 472800, 473143, 473391, 474000, 474052, 474214, 474345, 474348, 474982, 475068,
475074, 475080, 475195, 475221, 475227, 475653, 476077, 476109, 476172, 476197, 476299, 476300, 476312, 476398, 476636, 477027, 477028, 477231, 477281, 477295, 477407, 477409, 477602, 477609, 477722,
477752, 477754, 477808, 477810, 478250, 478262, 478263, 478286, 478288, 478415, 478722, 478723, 478821, 478844, 479030, 479060, 479182, 479224, 479255, 479336, 479368, 479391, 479469, 479722, 479763,
479992, 480033, 480077, 480093, 480213, 480303, 480697, 480698, 480818, 480923, 481037, 481052, 481185, 481566, 481704, 481760, 481807, 481938, 482399, 482583, 482657, 482716, 482717, 482724, 482889,
483148, 483149, 483439, 483476, 483604, 483627, 483824, 484032, 484212, 484429, 484430, 484438, 484472, 484485, 484506, 484581, 484743, 484911, 484963, 485145, 485296, 485300, 485301, 485427, 485445,
485496, 485754, 485860, 486142, 486143, 486315, 486325, 486559, 486690, 486797, 486871, 486872, 487009, 487058, 487149, 487302, 487345, 487414, 487434, 487466, 487526, 487746, 487831, 488055, 488158,
488294, 488326, 488358, 488470, 488557, 488653, 488737, 488788, 488925, 488987, 488997, 489085, 489466, 489530, 489702, 489740, 490030, 490214, 490251, 490390, 490411, 490588, 490823, 490949, 491018,
491082, 491161, 491447, 491552, 491633, 491639, 491777, 491781, 491882, 491907, 492151, 492196, 492298, 492399, 492459, 492505, 492509, 492527, 492640, 492885, 492909, 492911, 492939, 492971, 493018,
493171, 493172, 493257, 493456, 493799, 493820, 493869, 493917, 494045, 494201, 494260, 494537, 494800, 494860, 494891, 495289, 495454, 495607, 495726, 495879, 496033, 496216, 496289, 496414, 496497,
496608, 496675, 496697, 496698, 496721, 496782, 496783, 496834, 496842, 496915, 496923, 497127, 497249, 887906, 888770, 890603, 890636, 891028, 891234, 891407, 891469, 891613, 891774, 892013, 892520,
892681, 893003, 893107, 893404, 893696, 893776, 893810, 894629, 895432, 895520, 896093, 896178, 896836, 897321, 897856, 899665, 901221, 901830, 901838, 903629, 903801, 903878, 904675, 906790, 907461,
908768, 908776, 911640, 912129, 912687, 913538, 913857, 914030, 914174, 914702, 914712, 914721, 914801, 915044, 915758, 915837, 916062, 916207, 917507, 918108, 918243, 918493, 918995, 919005, 919409,
919413, 919446, 919681, 920006, 920008, 920584, 920634, 920663, 920694, 920731, 920749, 920751, 921262, 921642, 921809, 921810, 921939, 922049, 922056, 922127, 922232, 922639, 923075, 923187, 923338,
923418, 923463, 923516, 923833, 923932, 924677, 924910, 925104, 925710, 925711, 925718, 926110, 926380, 926472, 926473, 926538, 926864, 927178, 927518, 927538, 927721, 927862, 927869, 928006, 928242,
928483, 928617, 928783, 928882, 928903, 929022, 929239, 929287, 929508, 929584, 929585, 929617, 929618, 929898, 930126, 930274, 930626, 930784, 930793, 930984, 931000, 931009, 931131, 931164, 931346,
931493, 931790, 931890, 931968, 932119, 932181, 932206, 932329, 932450, 932479, 932693, 932737, 933499, 934119, 934293, 934425, 934533, 934932, 934945, 935092, 935107, 935201, 935260, 935477, 935699,
936036, 936051, 936076, 936095, 936236, 936543, 936828, 936902, 937701, 937728, 938278, 938279, 938450, 938542, 938716, 939046, 939210, 939329, 939382, 939588, 939656, 940162, 940383, 940479, 940561,
940676, 941201, 941230, 941243, 941854, 942358, 942556, 943386, 943823, 943990, 944253, 944272, 944303, 944394, 944559, 944731, 944895, 945162, 945188, 945215, 945245, 945603, 946428, 946522, 946602,
946845, 946858, 947153, 947807, 948172, 948371, 948431, 949127, 949390, 949448, 949776, 950104, 950184, 950185, 950270, 950348, 950479, 950838, 951243, 951815, 951876, 952329
